EMBL GEMs Holophaga foetida DSM 6591: NAD Metabolism
Organism: Holophaga foetida DSM 6591
6 reactions and 7 genes.
The model file names no subsystems; reactions are grouped by the subsystem or pathway that their identifiers have in BiGG, VMH, KEGG or MetaCyc, so a group may be only a fragment of its pathway.

1. Nicotinate-mononucleotide adenylyltransferase (NADS2), EC 6.3.5.1
   ATP + Deamino-NAD+ + L-Glutamine + H2O => AMP + L-Glutamate + H+ + NAD+ + Diphosphate  (cytosol)
   Genes: WP_005033714.1 or WP_005034988.1

2. Nicotinamide ribonucleotide phosphohydrolase (NMNHYD), EC 3.1.3.5
   H2O + NMN => Phosphate + N Ribosylnicotinamide C11H15N2O5  (cytosol)
   Genes: WP_005032372.1 or WP_005037151.1 or WP_005037153.1 or WP_005038296.1

3. Purine nucleoside phosphorylase (PNP), EC 2.4.2.1
   Phosphate + N Ribosylnicotinamide C11H15N2O5 <=> H+ + Nicotinamide + Alpha-D-Ribose 1-phosphate  (cytosol)
   Genes: WP_005032851.1

4. Nucleotide phosphatase (NP1), EC 2.4.2.1
   H+ + Nicotinate + Alpha-D-Ribose 1-phosphate => Phosphate + Nicotinate D-ribonucleoside  (cytosol)

5. Nicotinate D-ribonucleotide synthase (ATP) (NICRNS), EC 2.7.1.173
   ATP + Nicotinate D-ribonucleoside => ADP + H+ + Nicotinate D-ribonucleotide  (cytosol)
   Genes: WP_005032372.1 or WP_005037151.1 or WP_005037153.1

6. 5'-nucleotidase (NT5C), EC 3.1.3.5
   H2O + Nicotinate D-ribonucleotide => Phosphate + Nicotinate D-ribonucleoside  (cytosol)
   Genes: WP_005038296.1

Genes: WP_005033714.1, WP_005034988.1, WP_005032372.1, WP_005037151.1, WP_005037153.1, WP_005038296.1, WP_005032851.1